Organism: Spirodela polyrhiza
Source: MapMan bin assignment (MapMan store resource 545)

Genes assigned to this bin (1):
- spipo19g0033700

MapMan bin: Protein biosynthesis > translation initiation > Pre-Initiation Complex (PIC) module > eIF3 mRNA-to-PIC binding complex > component eIF3d
Identifier: 17.3.1.3.4
Parent bin: Protein biosynthesis > translation initiation > Pre-Initiation Complex (PIC) module > eIF3 mRNA-to-PIC binding complex
